Carbapenem biosynthesis - Oleidesulfovibrio alaskensis
KEGG pathway dde00332
Organism: Oleidesulfovibrio alaskensis (Prokaryotes > Bacteria > Thermodesulfobacteriota > Oleidesulfovibrio)
Derived from the reference map by orthology, which does not show that the pathway is active here.
Class: Metabolism > Biosynthesis of other secondary metabolites

Carbapenems are broad-spectrum beta-lactam antibiotics, which are often considered as the antibiotics of last resort. A naturally occurring carbapenem, thienamycin, was first discovered in Streptomyces cattleya. This diagram shows how a simple carbapenem, carbapenem-3-carboxylate, is synthesized from malonyl-CoA and pyrroline-5-carboxylate. For structurally complex carbapenems, such as thienamycin, olivanic acid, epi-thienamycin and carbapenems of the OA-6129 group, uncertainty remains about the mechanism and timing for the inversion of the C-5 carbapenam bridgehead, the desaturation of the C-2/C-3 bond and the attachment of the C-2 and C-6 side chains.

Reactions
  L-Glutamate => L-Glutamyl 5-phosphate. ATP + L-Glutamate <=> ADP + L-Glutamyl 5-phosphate (R00239, EC 2.7.2.11). Catalysed by glutamate 5-kinase: Dde_2689.
  L-Glutamyl 5-phosphate => L-Glutamate 5-semialdehyde. L-Glutamate 5-semialdehyde + Orthophosphate + NADP+ <=> L-Glutamyl 5-phosphate + NADPH + H+ (R03313, EC 1.2.1.41). Catalysed by glutamate-5-semialdehyde dehydrogenase: Dde_1633.
